Fatty acid oxidation in Clostridium cadaveris AGR2141
Subsystem of AGORA2 Clostridium cadaveris AGR2141, a genome-scale metabolic model of Clostridium cadaveris AGR2141, version 2.01. It holds 8 reactions and 4 genes.

- Acetyl-CoA + Butanoyl-CoA <=> 3-Oxohexanoyl-CoA + Coenzyme A in the cytosol. acetyl-CoA C-acyltransferase (butanoyl-CoA) (r) (EC 2.3.1.16), encoded by g.208696.CDS.1709 or g.208696.CDS.1709. MetaNetX MNXR343.
- Acetyl-CoA + Hexanoyl-CoA (n-C6:0CoA) <=> 3-Oxooctanoyl-CoA + Coenzyme A in the cytosol. acetyl-CoA C-acyltransferase (hexanoyl-CoA) (r) (EC 2.3.1.16), encoded by g.208696.CDS.1709. MetaNetX MNXR344.
- Acetyl-CoA + Octanoyl-CoA (n-C8:0CoA) <=> 3-Oxodecanoyl-CoA + Coenzyme A in the cytosol. acetyl-CoA C-acyltransferase (octanoyl-CoA) (r) (EC 2.3.1.16), encoded by g.208696.CDS.1709. MetaNetX MNXR345.
- Acetyl-CoA + Decanoyl-CoA (n-C10:0CoA) <=> 3-Oxododecanoyl-CoA + Coenzyme A in the cytosol. acetyl-CoA C-acyltransferase (decanoyl-CoA) (r) (EC 2.3.1.16), encoded by g.208696.CDS.1709. MetaNetX MNXR346.
- Acetyl-CoA + Dodecanoyl-CoA (n-C12:0CoA) <=> 3-Oxotetradecanoyl-CoA + Coenzyme A in the cytosol. acetyl-CoA C-acyltransferase (dodecanoyl-CoA) (r) (EC 2.3.1.16), encoded by g.208696.CDS.1709. MetaNetX MNXR347.
- Acetyl-CoA + Tetradecanoyl-CoA (n-C14:0CoA) <=> 3-oxopalmitoyl-CoA(4-) + Coenzyme A in the cytosol. acetyl-CoA C-acyltransferase (tetradecanoyl-CoA) (r) (EC 2.3.1.16), encoded by g.208696.CDS.1709. MetaNetX MNXR348.
- acyl carrier protein + Acetyl-CoA <=> Acetyl-ACP + Coenzyme A in the cytosol. Acetyl Coenzyme A Acp Transacylase (EC 2.3.1.38), encoded by g.208696.CDS.969 and g.208696.CDS.1046. MetaNetX MNXR35617.
- acyl carrier protein + Malonyl-CoA <=> Coenzyme A + Malonyl-[acyl-carrier protein] in the cytosol. Malonyl Coenzyme A-Acp Transacylase (EC 2.3.1.85), encoded by g.208696.CDS.1526. MetaNetX MNXR35619.